Glycosylphosphatidylinositol-anchor biosynthesis in Amycolatopsis echigonensis

Class: Glycolipid biosynthesis. Proteins placed by automatic annotation (unreviewed entries).

Other members. Genes: ATK30_1464 (A0A2N3WA08), ATK30_3693 (A0A2N3WG70)
